TCA cycle I (prokaryotic) in Paragemmobacter aquarius
Subsystem of Gemmobacter-aquarius (paromita98/RECONSTRUCTION-OF-GENOME-SCALE-METABOLIC-MODEL), a genome-scale metabolic model of Paragemmobacter aquarius. It holds 29 reactions and 10 genes.

1. (S)-malate:NAD+ oxidoreductase (rxn00248_c0), EC 1.1.1.37
   NAD + L-Malate <-> H+ + NADH + Oxaloacetate  (cytosol)
   Genes: NZ_CP028918_1_2715142_2716008

2. acetyl-CoA:oxaloacetate C-acetyltransferase (thioester-hydrolysing) (rxn00256_c0), EC 2.3.3.3, 2.3.3.16, 2.3.3.1, 4.1.3.7
   H2O + Acetyl-CoA + Oxaloacetate -> H+ + CoA + Citrate  (cytosol)

3. citrate hydroxymutase (rxn00973_c0), EC 4.2.1.3, 4.2.1.4
   Citrate <-> Isocitrate  (cytosol)

4. Isocitrate:NADP+ oxidoreductase (decarboxylating) (rxn00198_c0), EC 1.1.1.42
   NADP + Isocitrate -> CO2 + 2-Oxoglutarate + NADPH  (cytosol)
   Genes: NZ_CP028918_1_2749880_2747688

5. Isocitrate:NADP+ oxidoreductase (decarboxylating) (rxn01387_c0), EC 1.1.1.42
   NADP + Isocitrate <-> H+ + NADPH + Oxalosuccinate  (cytosol)
   Genes: NZ_CP028918_1_2749880_2747688

6. oxalosuccinate carboxy-lyase (2-oxoglutarate-forming) (rxn00199_c0), EC 1.1.1.42
   H+ + Oxalosuccinate -> CO2 + 2-Oxoglutarate  (cytosol)
   Genes: NZ_CP028918_1_2749880_2747688

7. Isocitrate:NADP+ oxidoreductase (rxn15278_c0), EC 1.1.1.42
   NADP + D-threo-Isocitric acid <-> H+ + NADPH + Oxalosuccinate  (cytosol)
   Genes: NZ_CP028918_1_2749880_2747688

8. Isocitrate:NADP+ oxidoreductase (rxn15279_c0), EC 1.1.1.42
   NADP + D-erythro-Isocitric acid <-> H+ + NADPH + Oxalosuccinate  (cytosol)
   Genes: NZ_CP028918_1_2749880_2747688

9. isocitrate hydro-lyase (cis-aconitate-forming) (rxn01388_c0), EC 4.2.1.3, 4.2.1.4
   Isocitrate <-> H2O + cis-Aconitate  (cytosol)

10. citrate hydro-lyase (cis-aconitate-forming) (rxn00974_c0), EC 4.2.1.3, 4.2.1.4
   Citrate <-> H2O + cis-Aconitate  (cytosol)

11. isocitrate hydro-lyase (cis-aconitate-forming) (rxn15280_c0), EC 4.2.1.3, 4.2.1.4
   D-threo-Isocitric acid <-> H2O + cis-Aconitate  (cytosol)

12. isocitrate hydro-lyase (cis-aconitate-forming) (rxn15281_c0), EC 4.2.1.3, 4.2.1.4
   D-erythro-Isocitric acid <-> H2O + cis-Aconitate  (cytosol)

13. citrate hydroxymutase (rxn15171_c0), EC 4.2.1.3, 4.2.1.4
   Citrate <-> D-threo-Isocitric acid  (cytosol)

14. Isocitrate:NADP+ oxidoreductase (decarboxylating) (rxn15022_c0), EC 1.1.1.42
   NADP + D-threo-Isocitric acid -> CO2 + 2-Oxoglutarate + NADPH  (cytosol)
   Genes: NZ_CP028918_1_2749880_2747688

15. citrate hydroxymutase (rxn15172_c0), EC 4.2.1.3, 4.2.1.4
   Citrate <-> D-erythro-Isocitric acid  (cytosol)

16. Isocitrate:NADP+ oxidoreductase (decarboxylating) (rxn15023_c0), EC 1.1.1.42
   NADP + D-erythro-Isocitric acid -> CO2 + 2-Oxoglutarate + NADPH  (cytosol)
   Genes: NZ_CP028918_1_2749880_2747688

17. (S)-Malate:oxygen oxidoreductase (rxn00264_c0), EC 1.1.5.4, 1.1.3.3
   O2 + L-Malate -> H2O2 + Oxaloacetate  (cytosol)

18. (S)-malate hydro-lyase (fumarate-forming) (rxn00799_c0), EC 4.2.1.2
   L-Malate <-> H2O + Fumarate  (cytosol)
   Genes: NZ_CP028918_1_2397657_2399033

19. fumarate reductase (rxn08527_c0), EC 1.3.5.1
   Fumarate + Menaquinol 8 -> Succinate + Menaquinone 8  (cytosol)
   Genes: NZ_CP028918_1_2706923_2706237

20. Succinate:CoA ligase (ADP-forming) (rxn00285_c0), EC 6.2.1.5
   ATP + CoA + Succinate <-> Phosphate + ADP + Succinyl-CoA  (cytosol)
   Genes: (NZ_CP028918_1_2717133_2718323 or NZ_CP028918_1_3345120_3346265) and (NZ_CP028918_1_2719524_2720243 or NZ_CP028918_1_299156_299824 or NZ_CP028918_1_3346304_3347182)

21. fumarate reductase complex (i.e. FRD, involved in anaerobic respiration, repressed in aerobic respiration) (rxn09272_c0), EC 1.3.5.1
   Succinate + Ubiquinone-8 -> Fumarate + Ubiquinol-8  (cytosol)
   Genes: NZ_CP028918_1_2706923_2706237 or NZ_CP028918_1_2709538_2707760

22. fumarate reductase (rxn08528_c0), EC 1.3.5.1
   Fumarate + 2-Demethylmenaquinol 8 -> Succinate + 2-Demethylmenaquinone 8  (cytosol)
   Genes: NZ_CP028918_1_2706923_2706237

23. Succinic dehydrogenase (rxn09417_c0), EC 1.3.5.1
   Succinate + Ubiquinone-6 -> Fumarate + Ubiquinol-6  (cytosol)
   Genes: NZ_CP028918_1_2706923_2706237 or NZ_CP028918_1_2709538_2707760

24. succinate dehydrogenase (menaquinol 7:0 proton) (rxn13706_c0), EC 1.3.5.1
   Fumarate [cytosol] + mql7 [extracellular space] <-> Succinate [cytosol] + Menaquinone 7 [extracellular space]
   Genes: NZ_CP028918_1_2706923_2706237

25. succinate dehydrogenase (methylmenaquinol 7: 0proton) (rxn13707_c0), EC 1.3.5.1
   Fumarate [cytosol] + methymenaquinol 7 [extracellular space] -> Succinate [cytosol] + methylmenaquinone 7 [extracellular space]
   Genes: NZ_CP028918_1_2706923_2706237

26. Malate dehydrogenase (menaquinone 8 as acceptor) (rxn08901_c0), EC 1.1.5.4, 1.1.3.3
   L-Malate + Menaquinone 8 -> Oxaloacetate + Menaquinol 8  (cytosol)

27. Itaconate:CoA ligase (ADP-forming) (rxn01731_c0), EC 6.2.1.5
   H+ + ATP + CoA + Itaconate <-> Phosphate + ADP + Itaconyl-CoA  (cytosol)
   Genes: (NZ_CP028918_1_2717133_2718323 or NZ_CP028918_1_3345120_3346265) and (NZ_CP028918_1_2719524_2720243 or NZ_CP028918_1_299156_299824 or NZ_CP028918_1_3346304_3347182)

28. FAD-dependent malate dehydrogenase (rxn08900_c0), EC 1.1.5.4, 1.1.3.3
   L-Malate + Ubiquinone-8 -> Oxaloacetate + Ubiquinol-8  (cytosol)

29. MDH4 (rxn10985_c0), EC 1.1.5.4, 1.1.3.3
   L-Malate + Menaquinone6 -> Oxaloacetate + Menaquinol6  (cytosol)

Genes: NZ_CP028918_1_2749880_2747688, NZ_CP028918_1_2715142_2716008, NZ_CP028918_1_2717133_2718323, NZ_CP028918_1_3345120_3346265, NZ_CP028918_1_2719524_2720243, NZ_CP028918_1_299156_299824, NZ_CP028918_1_3346304_3347182, NZ_CP028918_1_2397657_2399033, NZ_CP028918_1_2706923_2706237, NZ_CP028918_1_2709538_2707760